Organism: Solanum tuberosum
Source: MapMan bin assignment (PLAZA 5.0)

Genes assigned to this bin (1):
- LOC102578812 (NADH dehydrogenase [ubiquinone] flavoprotein 1, mitochondrial-like)

MapMan bin: Cellular respiration > oxidative phosphorylation > NADH dehydrogenase complex > module N (electron input) > component NQO1
Identifier: 2.4.1.1.1
Parent bin: Cellular respiration > oxidative phosphorylation > NADH dehydrogenase complex > module N (electron input)
